# Protein homeostasis > ubiquitin-proteasome system > ubiquitin-fold protein conjugation > ubiquitin conjugation (ubiquitylation) > ubiquitin-ligase E3 activities > RING-domain E3 ligase activities > E3 ubiquitin ligase (FLY)

Organism: Triticum dicoccoides
Source: MapMan bin assignment (PLAZA 5.0)

Genes assigned to this bin (2):
- TRIDC2AG030400
- TRIDC2BG034130

Identifier: 19.2.2.1.4.3.8
Parent bin: Protein homeostasis > ubiquitin-proteasome system > ubiquitin-fold protein conjugation > ubiquitin conjugation (ubiquitylation) > ubiquitin-ligase E3 activities > RING-domain E3 ligase activities
